Ubiquinone biosynthesis in Rhodnius neglectus

Class: Cofactor biosynthesis. Proteins placed by automatic annotation (unreviewed entries).

Member: 4-hydroxy-3-methoxy-5-polyprenylbenzoate decarboxylase (EC 4.1.1.130). Genes: A0A0P4VV71
  a 4-hydroxy-3-methoxy-5-(all-trans-polyprenyl)benzoate + H(+) = a 2-methoxy-6-(all-trans-polyprenyl)phenol + CO2 [RHEA:81179]
Member: 2-methoxy-6-polyprenylphenol 4-hydroxylase (EC 1.14.15.46); 4-hydroxy-3-polyprenylbenzoate 5-hydroxylase (EC 1.14.15.45). Genes: coq6 (A0A0N7Z8S2)
  a 2-methoxy-6-(all-trans-polyprenyl)phenol + 2 reduced [2Fe-2S]-[ferredoxin] + O2 + 2 H(+) = a 2-methoxy-6-(all-trans-polyprenyl)benzene-1,4-diol + 2 oxidized [2Fe-2S]-[ferredoxin] + H2O [RHEA:81183]
  a 4-hydroxy-3-(all-trans-polyprenyl)benzoate + 2 reduced [2Fe-2S]-[ferredoxin] + O2 + 2 H(+) = a 3,4-dihydroxy-5-(all-trans-polyprenyl)benzoate + 2 oxidized [2Fe-2S]-[ferredoxin] + H2O [RHEA:81195]
Other members. Genes: A0A0P4VUV1
